MapMan bin: Vesicle trafficking > ER export trafficking > Coat protein II (COPII) coatomer machinery > coat protein complex > Sec23/24 cargo adaptor subcomplex > component Sec23
Species: Medicago truncatula
Database: MapMan bin assignment (PLAZA 5.0)
Identifier: 22.1.1.1.3.1
Parent bin: Vesicle trafficking > ER export trafficking > Coat protein II (COPII) coatomer machinery > coat protein complex > Sec23/24 cargo adaptor subcomplex

Genes assigned to this bin (6):
- Medtr1g105605
- Medtr3g084740
- Medtr6g452510
- Medtr6g452520
- Medtr6g452530
- Medtr8g011270
